Pathway: Arginine and proline metabolism - Vulgatibacter incomptus
KEGG pathway vin00330
Organism: Vulgatibacter incomptus (Prokaryotes > Bacteria > Myxococcota > Vulgatibacter)
The steps and any description are KEGG's general ones. This genome's genes are matched to them by orthology.
Class: Metabolism > Amino acid metabolism

Polyamine biosynthesis, arginine => agmatine => putrescine => spermidine (module M00133, partly present)
(1) L-Arginine => Agmatine. L-Arginine <=> Agmatine + CO2 (R00566, EC 4.1.1.19). Catalysed by arginine decarboxylase: AKJ08_1801.
(2) Agmatine => Putrescine. Agmatine + H2O <=> Putrescine + Urea (R01157, EC 3.5.3.11). Catalysed by agmatinase: AKJ08_3632.
(3) New starting compound: S-Adenosyl-L-methionine => S-Adenosylmethioninamine. Reaction R00178. No gene is listed for this step.
(4) S-Adenosylmethioninamine + Putrescine => Spermidine. Reaction R01920. No gene is listed for this step.

Further reactions
- L-Arginine => N2-Succinyl-L-arginine. Succinyl-CoA + L-Arginine <=> CoA + N2-Succinyl-L-arginine (R00832, EC 2.3.1.109). Catalysed by arginine N-succinyltransferase: AKJ08_2696.
- N4-Acetylaminobutanal => 4-Acetamidobutanoate. N4-Acetylaminobutanal + NAD+ + H2O <=> 4-Acetamidobutanoate + NADH + H+ (R05050, EC 1.2.1.3). Catalysed by aldehyde dehydrogenase (NAD+): AKJ08_0456.
- L-Glutamate 5-semialdehyde => L-Glutamate. L-Glutamate 5-semialdehyde + NADP+ + H2O <=> L-Glutamate + NADPH + H+ (R13148, EC 1.2.1.88). Catalysed by 1-pyrroline-5-carboxylate dehydrogenase: AKJ08_0102.
- 4-Aminobutyraldehyde => 4-Aminobutanoate. 4-Aminobutyraldehyde + NADP+ + H2O <=> 4-Aminobutanoate + NADPH + H+ (R01986, EC 1.2.1.3). Catalysed by aldehyde dehydrogenase (NAD+): AKJ08_0456.
- 4-Aminobutyraldehyde => 4-Aminobutanoate. 4-Aminobutyraldehyde + NAD+ + H2O <=> 4-Aminobutanoate + NADH + H+ (R02549, EC 1.2.1.3). Catalysed by aldehyde dehydrogenase (NAD+): AKJ08_0456.
- Creatinine <=> Creatine. Creatinine + H2O <=> Creatine (R01884, EC 3.5.2.10). Catalysed by creatinine amidohydrolase: AKJ08_2915.
- L-Glutamate 5-semialdehyde => L-Glutamate. L-Glutamate 5-semialdehyde + NAD+ + H2O <=> L-Glutamate + NADH + H+ (R00245, EC 1.2.1.88). Catalysed by 1-pyrroline-5-carboxylate dehydrogenase: AKJ08_0102.
- (S)-1-Pyrroline-5-carboxylate => L-Glutamate. (S)-1-Pyrroline-5-carboxylate + NAD+ + 2 H2O <=> L-Glutamate + NADH + H+ (R00707, EC 1.2.1.88). Catalysed by 1-pyrroline-5-carboxylate dehydrogenase: AKJ08_0102.
- L-4-Hydroxyglutamate semialdehyde => L-erythro-4-Hydroxyglutamate. L-erythro-4-Hydroxyglutamate + NADH + H+ <=> L-4-Hydroxyglutamate semialdehyde + NAD+ + H2O (R05051, EC 1.2.1.88). Catalysed by 1-pyrroline-5-carboxylate dehydrogenase: AKJ08_0102.
- L-erythro-4-Hydroxyglutamate => (4R)-4-Hydroxy-2-oxoglutarate. L-erythro-4-Hydroxyglutamate + 2-Oxoglutarate <=> (4R)-4-Hydroxy-2-oxoglutarate + L-Glutamate (R05052, EC 2.6.1.1). Catalysed by aspartate aminotransferase: AKJ08_0876.
- L-1-Pyrroline-3-hydroxy-5-carboxylate => L-erythro-4-Hydroxyglutamate. L-1-Pyrroline-3-hydroxy-5-carboxylate + NAD+ + 2 H2O <=> L-erythro-4-Hydroxyglutamate + NADH + H+ (R04444, EC 1.2.1.88). Catalysed by 1-pyrroline-5-carboxylate dehydrogenase: AKJ08_0102.
- L-1-Pyrroline-3-hydroxy-5-carboxylate => L-erythro-4-Hydroxyglutamate. L-1-Pyrroline-3-hydroxy-5-carboxylate + NADP+ + 2 H2O <=> L-erythro-4-Hydroxyglutamate + NADPH + H+ (R04445, EC 1.2.1.88). Catalysed by 1-pyrroline-5-carboxylate dehydrogenase: AKJ08_0102.
- Peptide => L-Proline. Peptide + H2O <=> L-Proline + Peptide (R00135, EC 3.4.11.5). Catalysed by proline iminopeptidase: AKJ08_2993.
